Pantothenate/CoA biosynthesis in Pyrofollis japonicus YC29

Genome GCF_033097485.1 (Crenarchaeota); 7 of 13 orthologous groups present.

- PanB, Ketopantoate hydroxymethyltransferase (COG0413; EC 2.1.2.11): SBG41_RS02870 (WP_317896041.1, 284 aa)
  (6R)-5,10-methylene-5,6,7,8-tetrahydrofolate + 3-methyl-2-oxobutanoate + H2O = 2-dehydropantoate + (6S)-5,6,7,8-tetrahydrofolate
- PanE, Ketopantoate reductase (COG1893; EC 1.1.1.169): SBG41_RS02865 (WP_317896040.1, 308 aa), SBG41_RS09925 (WP_317895379.1, 298 aa)
  (R)-pantoate + NADP(+) = 2-dehydropantoate + NADPH + H(+)
- GadA, Aspartate 1-decarboxylase (COG0076; EC 4.1.1.11): SBG41_RS03950 (WP_317896251.1, 390 aa)
  L-aspartate + H(+) = beta-alanine + CO2
- aPPS, Archaeal pantothenate synthetase (pantoate--beta-alanine ligase, ADP-forming) (COG1701; EC 6.3.2.44): SBG41_RS10470 (WP_317895484.1, 271 aa)
  (R)-pantoate + beta-alanine + ATP = (R)-pantothenate + ADP + phosphate + H(+)
- PoK, Archaeal pantoate kinase (COG1829; EC 2.7.1.169): SBG41_RS09145 (WP_317895238.1, 295 aa)
  (R)-pantoate + ATP = (R)-4-phosphopantoate + ADP + H(+)
- CoaBC, Phosphopantothenoylcysteine synthetase (COG0452; EC 4.1.1.36;EC 6.3.2.5): SBG41_RS09150 (WP_317895239.1, 418 aa)
  N-[(R)-4-phosphopantothenoyl]-L-cysteine + H(+) = (R)-4'-phosphopantetheine + CO2; (R)-4'-phosphopantothenate + L-cysteine + CTP = N-[(R)-4-phosphopantothenoyl]-L-cysteine + CMP + diphosphate + H(+)
- CoaE, Dephospho-CoA kinase (COG0237; EC 2.7.1.24): SBG41_RS05770 (WP_317894607.1, 186 aa)
  3'-dephospho-CoA + ATP = ADP + CoA + H(+)
Not found in this genome: PanD (COG0853), PanC (COG0414), CoaA (COG1072), PanK (COG5146), CoaD (COG0669), CAB4 (COG1019)
